Organism: Oryza punctata. Proteins placed by automatic annotation (unreviewed entries).

Sub-pathway: 7,8-dihydroneopterin triphosphate from GTP
Step 1 of 1: GTP cyclohydrolase I (EC 3.5.4.16). Genes: OPUNC04G25960 (A0A0E0KWC3)
  GTP + H2O = 7,8-dihydroneopterin 3'-triphosphate + formate + H(+) [RHEA:17473]

Pathway: 7,8-dihydroneopterin triphosphate biosynthesis (cofactor biosynthesis) in Oryza punctata.
